External stimuli response > salinity
Manihot esculenta, MapMan bin assignment (MapMan store resource 540)

Identifier: 26.6
Parent bin: External stimuli response
Child terms with annotated genes: External stimuli response > salinity > SOS (Salt Overly Sensitive) signalling pathway (12); External stimuli response > salinity > gibberellin-abscisic acid signalling pathways crosstalk (6)

External stimuli response > salinity > SOS (Salt Overly Sensitive) signalling pathway (12):
- LOC110601711 (sodium/hydrogen exchanger 7)
- LOC110602980 (calcineurin B-like protein 9)
- LOC110604744 (sodium/hydrogen exchanger 8)
- LOC110605547 (calcineurin B-like protein 4)
- LOC110606416 (CBL-interacting serine/threonine-protein kinase 8)
- LOC110608636 (calcineurin B-like protein 8)
- LOC110613073 (fasciclin-like arabinogalactan protein 4)
- LOC110617425 (CBL-interacting serine/threonine-protein kinase 24)
- LOC110619635 (pyridoxal kinase)
- LOC110621018 (calcineurin B-like protein 7)
- LOC110626429 (calcineurin B-like protein 10)
- LOC110627193 (fasciclin-like arabinogalactan protein 4)

External stimuli response > salinity > gibberellin-abscisic acid signalling pathways crosstalk (6):
LOC110629373, LOC110625169, LOC110605206, LOC110627359, LOC110609146, LOC110601687
